Membrane bioenergetics in Phormidium ambiguum IAM M 71
Subsystem of EMBL GEMs Phormidium ambiguum IAM M 71, a genome-scale metabolic model of Phormidium ambiguum IAM M 71. It holds 3 reactions and 2 genes.
The model file names no subsystems; reactions are grouped by the subsystem or pathway that their identifiers have in BiGG, VMH, KEGG or MetaCyc, so a group may be only a fragment of its pathway.

1. FMN reductase  NADPH dependent (FMNRy)
   FMN + H+ + NADPH -> NADP+ + Flavin mononucleotide reduced  (cytosol)
   Genes: WP_073595977.1

2. Menauinol oxidase  72 protons (CYTB_B3)
   4 H+ [cytosol] + 0.5 O2 [cytosol] + Menaquinol 7 [cytosol] -> H2O [cytosol] + 4 H+ [extracellular space] + Menaquinone 7 [cytosol]

3. NADH dehydrogenase  Menaquinone 7  no proton (NADH4)
   H+ + NADH + Menaquinone 7 -> NAD+ + Menaquinol 7  (cytosol)
   Genes: WP_073595103.1